Organism: Cajanus cajan

Inferred computationally, by protein orthology, from the curated rice pathway; names of forms and residue numbers follow that pathway's proteins.

Steps (the source gives no order):

(1) Methylglyoxal formation from amino acetone
aminoacetone [cytosol] + H2O + O2 [cytosol] → NH3 [cytosol] + H2O2 [cytosol] + MGXL [cytosol]
Catalysed by: Homologues of Amine oxidase [cytosol], primary methylamine oxidase activity (EC 1.4.3.21)
Where:
  MGXL = methylglyoxal
  Homologues of Amine oxidase = any of C.cajan_07523, C.cajan_07524, C.cajan_04355, C.cajan_08766

(2) Threonine to glycine formation
L-Thr → Gly + CH3CHO
Location: cytosol
Catalysed by: Homologues of Threonine aldolase, L-allo-threonine aldolase activity (EC 4.1.2.49)
Where:
  L-Thr = L-threonine zwitterion
  Gly = glycine zwitterion
  CH3CHO = acetaldehyde
  Homologues of Threonine aldolase = any of C.cajan_34415, C.cajan_07025

Members (6): C.cajan_04355, C.cajan_07025, C.cajan_07523, C.cajan_07524, C.cajan_08766, C.cajan_34415

Pathway: Threonine degradation
Plant Reactome R-CCA-1119271; GO: L-threonine catabolic process (GO:0006567)

Part of: Amino acid catabolism